Organism: Camelus ferus. Proteins placed by automatic annotation (unreviewed entries).

Sub-pathway: zymosterol from lanosterol
Step 5 of 6: 3beta-hydroxysteroid 3-dehydrogenase (EC 1.1.1.270); 3beta-(or 20alpha)-hydroxysteroid dehydrogenase (EC 1.1.1.210); 17beta-estradiol 17-dehydrogenase (EC 1.1.1.62). Genes: HSD17B7 (A0A8B6Y5N8)
  a 3beta-hydroxysteroid + NADP(+) = a 3-oxosteroid + NADPH + H(+) [RHEA:34787]
  3-dehydro-4alpha-methylzymosterol + NADPH + H(+) = 4alpha-methylzymosterol + NADP(+) [RHEA:36379]
  zymosterone + NADPH + H(+) = zymosterol + NADP(+) [RHEA:33459]
  5alpha-androstane-3beta,17beta-diol + NADP(+) = 17beta-hydroxy-5alpha-androstan-3-one + NADPH + H(+) [RHEA:16297]
  4alpha-methyl-5alpha-cholest-8-en-3-one + NADPH + H(+) = 4alpha-methyl-5alpha-cholest-8-en-3beta-ol + NADP(+) [RHEA:46832]
  17beta-estradiol + NADP(+) = estrone + NADPH + H(+) [RHEA:24616]
  4alpha-methyl-5alpha-cholest-7-en-3beta-ol + NADP(+) = 4alpha-methyl-5alpha-cholest-7-en-3-one + NADPH + H(+) [RHEA:18409]
  5alpha-cholest-8-en-3-one + NADPH + H(+) = 5alpha-cholest-8-en-3beta-ol + NADP(+) [RHEA:46852]

Pathway: zymosterol biosynthesis (steroid biosynthesis) in Camelus ferus.
